# Yersinia pestis 3067

Carbohydrate-active enzymes of this genome, by CAZy family (locus or protein name [GenBank protein]).
Taxonomy ID: 1345706
Lineage: cellular organisms; Bacteria; Pseudomonadati; Pseudomonadota; Gammaproteobacteria; Enterobacterales; Yersiniaceae; Yersinia; Yersinia pseudotuberculosis complex; Yersinia pestis
Glycoside Hydrolases (GH) in 39 proteins; GlycosylTransferases (GT) in 37 proteins; Polysaccharide Lyases (PL) in 7 proteins; Carbohydrate Esterases (CE) in 6 proteins; Auxiliary Activitys (AA) in 1 proteins; Carbohydrate-Binding Modules (CBM) in 9 proteins

GH1 (1): M482_138 [AKS98400.1]
GH2 (1): M482_3593 (LacZ) [AKS97068.1]
GH3 (3): M482_3629 (NagZ) [AKS98756.1]; M482_2118 [AKS96439.1]; M482_408 (BglB) [AKS97150.1]
GH4 (1): M482_1187 (fragment) [AKS98489.1]
GH8 (1): M482_1427 (BcsZ) (fragment) [AKS97978.1]
GH13 (2): M482_1106 (MalS) [AKS98433.1]; M482_2024 (TreC) [AKS98282.1]
GH20 (1): M482_325 (ChB) [AKS97462.1]
GH23 (4): M482_3511 (EmtA) [AKS98636.1]; M482_1616 (SlT) [AKS98631.1]; M482_2296 [AKS98920.1]; M482_4067 [AKS98614.1]
GH23+CBM50+CBM50 (1): M482_2545 (MltD) [AKT00043.1]
GH24 (1): M482_3182 (A17) [AKS98831.1]
GH31 (1): M482_2403 [AKS98994.1]
GH36 (1): M482_2795 (RafA) [AKS98617.1]
GH42 (2): M482_2397 (fragment) [AKS98949.1]; M482_2398 (fragment) [AKS98219.1]
GH53 (1): M482_2396 [AKS99305.1]
GH73 (1): M482_2874 (FlgJ) [AKS98803.1]
GH77 (1): M482_1147 (MalQ) [AKS96667.1]
GH94 (1): M482_2112 [AKS99410.1]
GH102 (1): M482_2485 (MltA) [AKS96533.1]
GH103 (2): M482_3858 (MltB) [AKS99500.1]; M482_3167 [AKS98035.1]
GH105 (1): M482_2412 [AKS96086.1]
GH130 (1): M482_3682 [AKS97348.1]
GH154 (1): M482_2409 [AKS98923.1]
GH192 (1): M482_2110 [AKS97602.1]
GHnc (4): M482_2685 [AKS98004.1]; M482_2283 [AKS98287.1]; M482_2689 [AKS96185.1]; M482_3640 [AKS99457.1]
GT1 (1): M482_3066 [AKS98639.1]
GT2 (7): M482_466 [AKS99819.1]; M482_457 [AKS99840.1]; M482_1206 [AKS96487.1]; M482_3031 (PgaC) [AKS98729.1]; M482_997 [AKS98567.1]; M482_3064 [AKS97555.1]; M482_3495 (ArnC) [AKS96543.1]
GT4 (2): M482_462 [AKS96241.1]; M482_464 [AKS96788.1]
GT5 (1): M482_1489 (GlgA) [AKS97861.1]
GT9 (5): M482_1582 (RfaQ) [AKS99926.1]; M482_995 (RfaC) [AKS97785.1]; M482_994 (RfaF) [AKS99470.1]; M482_1204 (fragment) [AKS98699.1]; M482_1205 (fragment) [AKS98885.1]
GT19 (1): M482_2518 (LpxB) [AKS97187.1]
GT25 (1): M482_13 [AKS97891.1]
GT26 (1): M482_812 [AKS98457.1]
GT28 (1): M482_1712 (MurG) [AKS96493.1]
GT30 (1): M482_996 [AKS97780.1]
GT35 (2): M482_1490 (GlgP) [AKS99205.1]; M482_1146 (MalP) [AKS98664.1]
GT41 (1): M482_594 [AKS99306.1]
GT51 (4): M482_1166 [AKS96327.1]; M482_2064 (MtgA) [AKS99198.1]; M482_393 (PbpC) [AKS97473.1]; M482_1765 (MrcB) [AKS98162.1]
GT56 (1): M482_814 (WecF) [AKS97766.1]
GT60 (1): M482_3853 [AKS96087.1]
GT83 (1): M482_3492 [AKS96853.1]
GT108 (1): M482_3681 [AKS98152.1]
GT119 (2): M482_1711 (FtsW) [AKS97899.1]; M482_360 (MrdB) [AKS99238.1]
GT120 (1): M482_813 [AKT00051.1]
GT121 (1): M482_1583 [AKS99502.1]
GT135 (1): M482_463 [AKS97787.1]
PL2 (2): M482_3523 [AKS99218.1]; M482_1430 (PelY) [AKS96892.1]
PL8 (1): M482_2426 [AKS98798.1]
PL17 (1): M482_1511 [AKS98888.1]
PL22 (1): M482_3533 (OgL) [AKS98191.1]
PL38 (2): M482_1517 [AKS98471.1]; M482_1512 [AKS96310.1]
CE4 (1): M482_2552 [AKS96826.1]
CE4+GH153 (1): M482_3030 (PgaB) [AKS96772.1]
CE8 (1): M482_1588 (PemA) [AKS97255.1]
CE9 (2): M482_2414 (NagA) [AKS96216.1]; M482_332 (NagA) [AKS99975.1]
CE11 (1): M482_1718 (LpxC) [AKS99758.1]
AA10 (1): M482_575 [AKS97818.1]
CBM12 (1): M482_1335 [AKS99244.1]
CBM32 (1): M482_1431 [AKS99032.1]
CBM34+GH13 (1): M482_553 [AKS98796.1]
CBM48+GH13 (2): M482_1486 (GlgB) [AKS99188.1]; M482_1487 (GlgX) [AKS99752.1]
CBM50 (2): M482_1803 (NlpD) [AKS97932.1]; M482_3148 [AKS98742.1]
CBM50+CBM50 (1): M482_1397 (AmiB) [AKS98823.1]